A KEGG organism pathway
Organism: Takifugu rubripes (torafugu) (Eukaryotes > Animals > Fishes > other Teleostei)
Genes are placed on KEGG's reference pathway by orthology. The organism may not use every step.

Reaction sequence 1
1. L-Tryptophan => L-Formylkynurenine. L-Tryptophan + Oxygen <=> L-Formylkynurenine (R00678, EC 1.13.11.11, 1.13.11.52). Catalysed by tryptophan 2,3-dioxygenase: tdo2a (101061963); indoleamine 2,3-dioxygenase: ido1 (101074760).
2. L-Formylkynurenine => L-Kynurenine. L-Formylkynurenine + H2O <=> Formate + L-Kynurenine (R01959, EC 3.5.1.9). Catalysed by arylformamidase: afmid (101063527).
3. L-Kynurenine => 3-Hydroxy-L-kynurenine. L-Kynurenine + Oxygen + NADPH + H+ <=> 3-Hydroxy-L-kynurenine + NADP+ + H2O (R01960, EC 1.14.13.9). Catalysed by kynurenine 3-monooxygenase: kmo (101066255).
4. 3-Hydroxy-L-kynurenine => 3-Hydroxyanthranilate. 3-Hydroxy-L-kynurenine + H2O <=> 3-Hydroxyanthranilate + L-Alanine (R02668, EC 3.7.1.3). Catalysed by kynureninase: kynu (101068149).
5. 3-Hydroxyanthranilate => 2-Amino-3-carboxymuconate semialdehyde. 3-Hydroxyanthranilate + Oxygen <=> 2-Amino-3-carboxymuconate semialdehyde (R02665, EC 1.13.11.6). Catalysed by 3-hydroxyanthranilate 3,4-dioxygenase: 101074031, haao (115249615).
6. 2-Amino-3-carboxymuconate semialdehyde => 2-Aminomuconate semialdehyde. 2-Amino-3-carboxymuconate semialdehyde <=> 2-Aminomuconate semialdehyde + CO2 (R04323, EC 4.1.1.45). Catalysed by aminocarboxymuconate-semialdehyde decarboxylase: acmsd (101069812).
7. 2-Aminomuconate semialdehyde => 2-Aminomuconate. 2-Aminomuconate semialdehyde + NAD+ + H2O <=> 2-Aminomuconate + H+ + NADH (R03889, EC 1.2.1.32). Catalysed by aminomuconate-semialdehyde dehydrogenase: aldh8a1 (101075472).

Reaction sequence 2
1. L-Tryptophan => 5-Hydroxy-L-tryptophan. Tetrahydrobiopterin + L-Tryptophan + Oxygen <=> 5-Hydroxy-L-tryptophan + Dihydrobiopterin + H2O (R01814, EC 1.14.16.4). Catalysed by tryptophan 5-monooxygenase: tph1a (446047), tph2 (446048).
2. 5-Hydroxy-L-tryptophan => Serotonin. 5-Hydroxy-L-tryptophan <=> Serotonin + CO2 (R02701, EC 4.1.1.28). Catalysed by aromatic-L-amino-acid/L-tryptophan decarboxylase: ddc (101070663).
3. Serotonin => N-Acetylserotonin. Acetyl-CoA + Serotonin <=> CoA + N-Acetylserotonin (R02911, EC 2.3.1.87). Catalysed by arylalkylamine N-acetyltransferase: aanat2 (101065059), aanat1 (101069944), 101071652.
4. N-Acetylserotonin => Melatonin. S-Adenosyl-L-methionine + N-Acetylserotonin <=> S-Adenosyl-L-homocysteine + Melatonin (R03130, EC 2.1.1.4). Catalysed by acetylserotonin O-methyltransferase: asmt (101072678), asmt2 (101079954).

Further reactions
* L-Tryptophan => Tryptamine. L-Tryptophan <=> Tryptamine + CO2 (R00685, EC 4.1.1.105, 4.1.1.28). Catalysed by aromatic-L-amino-acid/L-tryptophan decarboxylase: ddc.
* 3-Hydroxyanthranilate => Cinnavalininate. 2 3-Hydroxyanthranilate + 4 Oxygen <=> Cinnavalininate + 2 Superoxide + 2 Hydrogen peroxide + 2 H+ (R02670, EC 1.11.1.6). Catalysed by catalase: cat (101068695), 101079372.
* Indole-3-acetaldehyde => Indole-3-acetate. Indole-3-acetaldehyde + NAD+ + H2O <=> Indole-3-acetate + NADH + H+ (R02678, EC 1.2.1.3). Catalysed by aldehyde dehydrogenase (NAD+): aldh3a2b (101064037), aldh16a1 (101064238), 101075052, 101075274, 101077479; aldehyde dehydrogenase family 9 member A1: aldh9a1b (101062653), 101068320; aldehyde dehydrogenase family 7 member A1: aldh7a1 (101066288).
* L-Tryptophan => Indolepyruvate. L-Tryptophan + H2O + Oxygen <=> Indolepyruvate + Ammonia + Hydrogen peroxide (R00677, EC 1.4.3.2). Catalysed by L-amino-acid oxidase: 101072153, il4i1 (101072660).
* L-Formylkynurenine => Formylanthranilate. L-Formylkynurenine + H2O <=> Formylanthranilate + L-Alanine (R03936, EC 3.7.1.3). Catalysed by kynureninase: kynu.
* Formylanthranilate => Anthranilate. Formylanthranilate + H2O <=> Formate + Anthranilate (R00988, EC 3.5.1.9). Catalysed by arylformamidase: afmid.
* L-Kynurenine => Anthranilate. L-Kynurenine + H2O <=> Anthranilate + L-Alanine (R00987, EC 3.7.1.3). Catalysed by kynureninase: kynu.
* L-Kynurenine => 4-(2-Aminophenyl)-2,4-dioxobutanoate. L-Kynurenine + 2-Oxoglutarate <=> 4-(2-Aminophenyl)-2,4-dioxobutanoate + L-Glutamate (R01956, EC 2.6.1.7). Catalysed by kynurenine---oxoglutarate transaminase / cysteine-S-conjugate beta-lyase / glutamine---phenylpyruvate transaminase: kyat1 (101064758), 101066451; kynurenine/2-aminoadipate aminotransferase: aadat (101078353).
* 3-Hydroxy-L-kynurenine => 4-(2-Amino-3-hydroxyphenyl)-2,4-dioxobutanoate. 3-Hydroxy-L-kynurenine + 2-Oxoglutarate <=> 4-(2-Amino-3-hydroxyphenyl)-2,4-dioxobutanoate + L-Glutamate (R04171, EC 2.6.1.7). Catalysed by kynurenine---oxoglutarate transaminase / cysteine-S-conjugate beta-lyase / glutamine---phenylpyruvate transaminase: kyat1, 101066451; kynurenine/2-aminoadipate aminotransferase: aadat.
* 3-Hydroxykynurenamine => 4,8-Dihydroxyquinoline. 3-Hydroxykynurenamine + Oxygen <=> 4,8-Dihydroxyquinoline + Ammonia + Hydrogen peroxide (R04907, EC 1.4.3.4). Catalysed by monoamine oxidase: maoa (101063937), 105416526.
* 2-Oxoadipate => Glutaryl-CoA. 2-Oxoadipate + CoA + NAD+ <=> Glutaryl-CoA + CO2 + NADH + H+ (R01933, EC 1.2.1.-). Catalysed by dihydrolipoyl dehydrogenase: dld (101063286); 2-oxoglutarate dehydrogenase E2 component (dihydrolipoamide succinyltransferase): dlst (101064678), 101067946; 2-oxoadipate dehydrogenase E1 component: dhtkd1 (101070517).
* Glutaryl-CoA => Crotonoyl-CoA. Glutaryl-CoA + Electron-transferring flavoprotein <=> Crotonoyl-CoA + Reduced electron-transferring flavoprotein + CO2 (R02488, EC 1.3.8.6). Catalysed by glutaryl-CoA dehydrogenase: gcdha (101066216).
* Crotonoyl-CoA => (S)-3-Hydroxybutanoyl-CoA. (S)-3-Hydroxybutanoyl-CoA <=> Crotonoyl-CoA + H2O (R03026, EC 4.2.1.17). Catalysed by enoyl-CoA hydratase: echs1 (101064906); enoyl-CoA hydratase / 3-hydroxyacyl-CoA dehydrogenase / 3,2-trans-enoyl-CoA isomerase: ehhadh (101073728); enoyl-CoA hydratase / long-chain 3-hydroxyacyl-CoA dehydrogenase: hadhab (101073662).
* (S)-3-Hydroxybutanoyl-CoA => Acetoacetyl-CoA. (S)-3-Hydroxybutanoyl-CoA + NAD+ <=> Acetoacetyl-CoA + NADH + H+ (R01975, EC 1.1.1.35). Catalysed by 3-hydroxyacyl-CoA dehydrogenase: hadh (101064489); enoyl-CoA hydratase / 3-hydroxyacyl-CoA dehydrogenase / 3,2-trans-enoyl-CoA isomerase: ehhadh.
* Acetoacetyl-CoA => Acetyl-CoA. 2 Acetyl-CoA <=> CoA + Acetoacetyl-CoA (R00238, EC 2.3.1.9). Catalysed by acetyl-CoA C-acetyltransferase: acat2 (101073392), acat1 (101073997).
* 5-Hydroxy-L-tryptophan => 5-Hydroxy-N-formylkynurenine. 5-Hydroxy-L-tryptophan + Oxygen <=> 5-Hydroxy-N-formylkynurenine (R02702, EC 1.13.11.52). Catalysed by indoleamine 2,3-dioxygenase: ido1.
* 5-Hydroxy-N-formylkynurenine => 5-Hydroxykynurenine. 5-Hydroxy-N-formylkynurenine + H2O <=> 5-Hydroxykynurenine + Formate (R04911, EC 3.5.1.9). Catalysed by arylformamidase: afmid.
* 5-Hydroxykynurenine => 5-Hydroxykynurenamine. 5-Hydroxykynurenamine + CO2 <=> 5-Hydroxykynurenine (R04909, EC 4.1.1.28). Catalysed by aromatic-L-amino-acid/L-tryptophan decarboxylase: ddc.
* 5-Hydroxykynurenamine => 4,6-Dihydroxyquinoline. 5-Hydroxykynurenamine + H2O + Oxygen <=> 4,6-Dihydroxyquinoline + Ammonia + Hydrogen peroxide + H2O (R04908, EC 1.4.3.4). Catalysed by monoamine oxidase: maoa, 105416526.
* Serotonin => 5-Hydroxyindoleacetaldehyde. Serotonin + H2O + Oxygen <=> 5-Hydroxyindoleacetaldehyde + Ammonia + Hydrogen peroxide (R02908, EC 1.4.3.4). Catalysed by monoamine oxidase: maoa, 105416526.
* 5-Hydroxyindoleacetaldehyde => 5-Hydroxyindoleacetate. 5-Hydroxyindoleacetaldehyde + NAD+ + H2O <=> 5-Hydroxyindoleacetate + H+ + NADH (R04903, EC 1.2.1.3). Catalysed by aldehyde dehydrogenase (NAD+): aldh3a2b, aldh16a1, 101075052, 101075274, 101077479; aldehyde dehydrogenase family 9 member A1: aldh9a1b, 101068320; aldehyde dehydrogenase family 7 member A1: aldh7a1.
* 5-Hydroxyindoleacetate => 5-Methoxyindoleacetate. S-Adenosyl-L-methionine + 5-Hydroxyindoleacetate <=> S-Adenosyl-L-homocysteine + 5-Methoxyindoleacetate (R04905, EC 2.1.1.4). Catalysed by acetylserotonin O-methyltransferase: asmt, asmt2.
* 5-Hydroxyindoleacetaldehyde => 5-Hydroxyindoleacetate. 5-Hydroxyindoleacetaldehyde + Oxygen + H2O <=> 5-Hydroxyindoleacetate + Hydrogen peroxide (R04904, EC 1.2.3.1). Catalysed by aldehyde oxidase: aox6 (101069055).
* Serotonin => Formyl-5-hydroxykynurenamine. Serotonin + Oxygen <=> Formyl-5-hydroxykynurenamine (R02909, EC 1.13.11.52). Catalysed by indoleamine 2,3-dioxygenase: ido1.
* Melatonin => Formyl-N-acetyl-5-methoxykynurenamine. Melatonin + Oxygen <=> Formyl-N-acetyl-5-methoxykynurenamine (R03628, EC 1.13.11.52). Catalysed by indoleamine 2,3-dioxygenase: ido1.
* Melatonin => 6-Hydroxymelatonin. Melatonin + [Reduced NADPH---hemoprotein reductase] + Oxygen <=> 6-Hydroxymelatonin + [Oxidized NADPH---hemoprotein reductase] + H2O (R03629, EC 1.14.14.1). Catalysed by cytochrome P450 family 1 subfamily B1: cyp1b1 (101073188).
* Tryptamine => Indole-3-acetaldehyde. Tryptamine + H2O + Oxygen <=> Indole-3-acetaldehyde + Ammonia + Hydrogen peroxide (R02173, EC 1.4.3.22, 1.4.3.4). Catalysed by monoamine oxidase: maoa, 105416526; diamine oxidase: aoc1 (101078662).

Name of this pathway: Tryptophan metabolism - Takifugu rubripes (torafugu)
KEGG pathway tru00380
Class: Metabolism > Amino acid metabolism

Modules complete in this genome
* Melatonin biosynthesis, animals, tryptophan => serotonin => melatonin (M00037)
* Tryptophan metabolism, tryptophan => kynurenine => 2-aminomuconate (M00038)
* NAD biosynthesis, tryptophan => quinolinate => NAD (M00912)
